Receptor: OPRM1
Organism: Gallus gallus

Ligands in cell-cell communication lists:
- PDYN: listed by ConnectomeDB2025; inferred from the human pair; PMID 9689128
- PENK: listed by ConnectomeDB2025; inferred from the human pair; PMID 9689128
- POMC: listed by ConnectomeDB2025; inferred from the human pair; PMID 39009835